NAD Metabolism in Flavobacterium enshiense DK69
Subsystem of EMBL GEMs Flavobacterium enshiense DK69, a genome-scale metabolic model of Flavobacterium enshiense DK69. It holds 6 reactions and 5 genes.
The model file names no subsystems; reactions are grouped by the subsystem or pathway that their identifiers have in BiGG, VMH, KEGG or MetaCyc, so a group may be only a fragment of its pathway.

- ATP + Deamino-NAD+ + L-Glutamine + H2O -> AMP + L-Glutamate + H+ + Nicotinamide adenine dinucleotide + Diphosphate in the cytosol. Nicotinate-mononucleotide adenylyltransferase (EC 6.3.5.1), encoded by WP_023573458.1.
- H2O + NMN -> Phosphate + N Ribosylnicotinamide C11H15N2O5 in the cytosol. Nicotinamide ribonucleotide phosphohydrolase (EC 3.1.3.5), encoded by WP_023574650.1 or WP_023574909.1.
- Phosphate + N Ribosylnicotinamide C11H15N2O5 <-> H+ + Nicotinamide + Alpha-D-Ribose 1-phosphate in the cytosol. Purine nucleoside phosphorylase (EC 2.4.2.1), encoded by WP_023572434.1 or WP_035629651.1.
- H+ + Nicotinate + Alpha-D-Ribose 1-phosphate -> Phosphate + Nicotinate D-ribonucleoside in the cytosol. Nucleotide phosphatase (EC 2.4.2.1), encoded by WP_035629651.1.
- ATP + Nicotinate D-ribonucleoside -> ADP + H+ + Nicotinate D-ribonucleotide in the cytosol. Nicotinate D-ribonucleotide synthase (ATP) (EC 2.7.1.173), encoded by WP_023574909.1.
- H2O + Nicotinate D-ribonucleotide -> Phosphate + Nicotinate D-ribonucleoside in the cytosol. 5'-nucleotidase (EC 3.1.3.5), encoded by WP_023574650.1.